Transport, Inner Membrane in Clostridium cellulolyticum H10 H10 ATCC 35319
Subsystem of EMBL GEMs Clostridium cellulolyticum H10 H10 ATCC 35319, a genome-scale metabolic model of Clostridium cellulolyticum H10 H10 ATCC 35319. It holds 83 reactions and 26 genes.
The model file names no subsystems; reactions are grouped by the subsystem or pathway that their identifiers have in BiGG, VMH, KEGG or MetaCyc, so a group may be only a fragment of its pathway.

1. 1,2 diacylglycerol transport via flipping (periplasm to cytoplasm, n-C12:0) (12DGR120tipp)
   1,2-Diacyl-sn-glycerol (didodecanoyl, n-C12:0) [periplasm] -> 1,2-Diacyl-sn-glycerol (didodecanoyl, n-C12:0) [cytosol]

2. 1,2 diacylglycerol transport via flipping (periplasm to cytoplasm, n-C14:0) (12DGR140tipp)
   1,2-Diacyl-sn-glycerol (ditetradecanoyl, n-C14:0) [periplasm] -> 1,2-Diacyl-sn-glycerol (ditetradecanoyl, n-C14:0) [cytosol]

3. 1,2 diacylglycerol transport via flipping (periplasm to cytoplasm, n-C16:0) (12DGR160tipp)
   1,2-Diacyl-sn-glycerol (dihexadecanoyl, n-C16:0) [periplasm] -> 1,2-Diacyl-sn-glycerol (dihexadecanoyl, n-C16:0) [cytosol]

4. 1,2 diacylglycerol transport via flipping (periplasm to cytoplasm, n-C16:1) (12DGR161tipp)
   1,2-Diacyl-sn-glycerol (dihexadec-9-enoyl, n-C16:1) [periplasm] -> 1,2-Diacyl-sn-glycerol (dihexadec-9-enoyl, n-C16:1) [cytosol]

5. 1,2 diacylglycerol transport via flipping (periplasm to cytoplasm, n-C18:0) (12DGR180tipp)
   1,2-Diacyl-sn-glycerol (dioctadecanoyl, n-C18:0) [periplasm] -> 1,2-Diacyl-sn-glycerol (dioctadecanoyl, n-C18:0) [cytosol]

6. 1,2 diacylglycerol transport via flipping (periplasm to cytoplasm, n-C18:1) (12DGR181tipp)
   1,2-Diacyl-sn-glycerol (dioctadec-11-enoyl, n-C18:1) [periplasm] -> 1,2-Diacyl-sn-glycerol (dioctadec-11-enoyl, n-C18:1) [cytosol]

7. 2-Acyl-sn-glycero-3-phosphoethanolamine (n-C14:1) transporter via facilitated diffusion (periplasm) (2AGPE141tipp)
   2-Acyl-sn-glycero-3-phosphoethanolamine (n-C14:1) [periplasm] -> 2-Acyl-sn-glycero-3-phosphoethanolamine (n-C14:1) [cytosol]

8. 2-Acyl-sn-glycero-3-phosphoethanolamine (n-C16:1) transporter via facilitated diffusion (periplasm) (2AGPE161tipp)
   2-Acyl-sn-glycero-3-phosphoethanolamine (n-C16:1) [periplasm] -> 2-Acyl-sn-glycero-3-phosphoethanolamine (n-C16:1) [cytosol]

9. 2-Acyl-sn-glycero-3-phosphoglycerol (n-C12:0) transporter via facilitated diffusion (periplasm) (2AGPG120tipp)
   2-Acyl-sn-glycero-3-phosphoglycerol (n-C12:0) [periplasm] -> 2-Acyl-sn-glycero-3-phosphoglycerol (n-C12:0) [cytosol]

10. 2-Acyl-sn-glycero-3-phosphoglycerol (n-C14:0) transporter via facilitated diffusion (periplasm) (2AGPG140tipp)
   2-Acyl-sn-glycero-3-phosphoglycerol (n-C14:0) [periplasm] -> 2-Acyl-sn-glycero-3-phosphoglycerol (n-C14:0) [cytosol]

11. 2-Acyl-sn-glycero-3-phosphoglycerol (n-C14:1) transporter via facilitated diffusion (periplasm) (2AGPG141tipp)
   2-Acyl-sn-glycero-3-phosphoglycerol (n-C14:1) [periplasm] -> 2-Acyl-sn-glycero-3-phosphoglycerol (n-C14:1) [cytosol]

12. 2-Acyl-sn-glycero-3-phosphoglycerol (n-C16:0) transporter via facilitated diffusion (periplasm) (2AGPG160tipp)
   2-Acyl-sn-glycero-3-phosphoglycerol (n-C16:0) [periplasm] -> 2-Acyl-sn-glycero-3-phosphoglycerol (n-C16:0) [cytosol]

13. 2-Acyl-sn-glycero-3-phosphoglycerol (n-C16:1) transporter via facilitated diffusion (periplasm) (2AGPG161tipp)
   2-Acyl-sn-glycero-3-phosphoglycerol (n-C16:1) [periplasm] -> 2-Acyl-sn-glycero-3-phosphoglycerol (n-C16:1) [cytosol]

14. 2-Acyl-sn-glycero-3-phosphoglycerol (n-C18:0) transporter via facilitated diffusion (periplasm) (2AGPG180tipp)
   2-Acyl-sn-glycero-3-phosphoglycerol (n-C18:0) [periplasm] -> 2-Acyl-sn-glycero-3-phosphoglycerol (n-C18:0) [cytosol]

15. 2-Acyl-sn-glycero-3-phosphoglycerol (n-C18:1) transporter via facilitated diffusion (periplasm) (2AGPG181tipp)
   2-Acyl-sn-glycero-3-phosphoglycerol (n-C18:1) [periplasm] -> 2-Acyl-sn-glycero-3-phosphoglycerol (n-C18:1) [cytosol]

16. 4 hydroxyphenylacetate transport in via proton symport periplasm (4HOXPACt2pp)
   H+ [periplasm] + 4-Hydroxyphenylacetate [periplasm] -> H+ [cytosol] + 4-Hydroxyphenylacetate [cytosol]
   Genes: WP_015924589.1

17. Adenine transport via proton symport (reversible) (periplasm) (ADEt2rpp)
   Adenine [periplasm] + H+ [periplasm] <-> Adenine [cytosol] + H+ [cytosol]
   Genes: WP_012634661.1

18. L-arabinose transport via proton antiport (periplasm) (ARBt3ipp)
   L-Arabinose [cytosol] + H+ [periplasm] -> H+ [cytosol] + L-Arabinose [periplasm]
   Genes: WP_015924438.1

19. L-arginine transport via ABC system (periplasm) (ARGabcpp), EC 3.6.3.21
   ATP [cytosol] + H2O [cytosol] + L-Arginine [periplasm] -> ADP [cytosol] + L-Arginine [cytosol] + H+ [cytosol] + Phosphate [cytosol]
   Genes: WP_015924418.1 and WP_015924419.1

20. Arsenite transporter via sodium antiport (periplasm) (ASO3t4pp)
   Arsenite [cytosol] + Sodium [periplasm] -> Sodium [cytosol] + Arsenite [periplasm]
   Genes: WP_015926122.1

21. Butanol transport via proton symport (periplasm) (BTOHt2rpp)
   H+ [periplasm] + Butanol [periplasm] <-> H+ [cytosol] + Butanol [cytosol]

22. Butanesulfonate transport via ABC system (periplasm) (BUTSO3abcpp)
   ATP [cytosol] + H2O [cytosol] + Butanesulfonate [periplasm] -> ADP [cytosol] + Butanesulfonate [cytosol] + H+ [cytosol] + Phosphate [cytosol]
   Genes: WP_012634879.1 and WP_012634880.1 and WP_012634881.1

23. CO2 transporter via diffusion (periplasm) (CO2tpp)
   CO2 [periplasm] <-> CO2 [cytosol]
   Genes: none (spontaneous)

24. Cobalt transport out via proton antiporter (periplasm) (COBALTt4pp)
   Co2+ [cytosol] + H+ [periplasm] + Potassium [periplasm] -> H+ [cytosol] + Potassium [cytosol] + Co2+ [periplasm]

25. Ethanesulfonate transport via ABC system (periplasm) (ETHSO3abcpp)
   ATP [cytosol] + H2O [cytosol] + Ethanesulfonate [periplasm] -> ADP [cytosol] + Ethanesulfonate [cytosol] + H+ [cytosol] + Phosphate [cytosol]
   Genes: WP_012634879.1 and WP_012634880.1 and WP_012634881.1

26. Ethanol reversible transport via diffusion (periplasm) (ETOHtrpp)
   Ethanol [periplasm] <-> Ethanol [cytosol]
   Genes: none (spontaneous)

27. Fatty-acid--CoA ligase (isovalerate transport via vectoral Co-A coupling) (FACOAL50It2pp)
   ATP [cytosol] + CoA [cytosol] + H+ [periplasm] + 3-Methylbutanoic acid [periplasm] -> AMP [cytosol] + H+ [cytosol] + Diphosphate [cytosol] + Isovaleryl-CoA [cytosol]

28. Iron (II) transport via ABC system (GTP) (periplasm) (FE2Gabcpp)
   GTP [cytosol] + H2O [cytosol] + Fe2+ [periplasm] -> Fe2+ [cytosol] + GDP [cytosol] + H+ [cytosol] + Phosphate [cytosol]
   Genes: WP_015925449.1

29. Iron (III) transport via ABC system (GTP) (periplasm) (FE3Gabcpp)
   GTP [cytosol] + H2O [cytosol] + Fe3+ [periplasm] -> Fe3+ [cytosol] + GDP [cytosol] + H+ [cytosol] + Phosphate [cytosol]
   Genes: WP_015925449.1

30. Enterochelin transport2 via ABC system periplasm (FEENTER2tpp)
   ATP [cytosol] + Enterochelin [cytosol] + H2O [cytosol] -> ADP [cytosol] + H+ [cytosol] + Phosphate [cytosol] + Enterochelin [periplasm]
   Genes: WP_015924701.1

31. D-galactose transport via ABC system (periplasm) (GALabcpp), EC 3.6.3.17
   ATP [cytosol] + H2O [cytosol] + D-Galactose [periplasm] -> ADP [cytosol] + D-Galactose [cytosol] + H+ [cytosol] + Phosphate [cytosol]
   Genes: WP_015924728.1 and WP_015924729.1 and WP_015924730.1 and WP_015924731.1

32. Glycolate transport via proton symport, reversible (periplasm) (GLYCLTt2rpp)
   Glycolate [periplasm] + H+ [periplasm] <-> Glycolate [cytosol] + H+ [cytosol]
   Genes: WP_015925223.1

33. Glycerol transport via channel (periplasm) (GLYCtpp)
   Glycerol [cytosol] <-> Glycerol [periplasm]
   Genes: none (spontaneous)

34. Guanine transport in via proton symport (periplasm) (GUAt2pp)
   Guanine [periplasm] + H+ [periplasm] -> Guanine [cytosol] + H+ [cytosol]
   Genes: WP_012634661.1

35. H2O transport via diffusion (periplasm) (H2Otpp)
   H2O [periplasm] <-> H2O [cytosol]
   Genes: none (spontaneous)

36. H2s transport (periplasm) (H2St1pp)
   Hydrogen sulfide [cytosol] -> Hydrogen sulfide [periplasm]
   Genes: none (spontaneous)

37. Hydrogen transport diffusion (periplasm) (H2tpp)
   H2 [periplasm] <-> H2 [cytosol]
   Genes: none (spontaneous)

38. Hexanoate transport via proton symport, reversible (periplasm) (HEXt2rpp)
   H+ [periplasm] + Hexanoate (n-C6:0) [periplasm] <-> H+ [cytosol] + Hexanoate (n-C6:0) [cytosol]

39. Hypoxanthine transport in via proton symport (periplasm) (HXANt2pp)
   H+ [periplasm] + Hypoxanthine [periplasm] -> H+ [cytosol] + Hypoxanthine [cytosol]
   Genes: WP_012634661.1

40. Isethionate transport via ABC system (periplasm) (ISETACabcpp)
   ATP [cytosol] + H2O [cytosol] + Isethionic acid [periplasm] -> ADP [cytosol] + H+ [cytosol] + Isethionic acid [cytosol] + Phosphate [cytosol]
   Genes: WP_012634879.1 and WP_012634880.1 and WP_012634881.1

41. Lactose transport via proton aniport (periplasm) (LCTSt3ipp)
   Lactose [cytosol] + H+ [periplasm] -> H+ [cytosol] + Lactose [periplasm]
   Genes: WP_015924438.1

42. L-lysine transport via ABC system (periplasm) (LYSabcpp), EC 3.6.3.21
   ATP [cytosol] + H2O [cytosol] + L-Lysine [periplasm] -> ADP [cytosol] + H+ [cytosol] + L-Lysine [cytosol] + Phosphate [cytosol]
   Genes: WP_015924418.1 and WP_015924419.1

43. Melibiose transport in via antiport (periplasm) (MELIBt3ipp)
   Melibiose [cytosol] + H+ [periplasm] -> H+ [cytosol] + Melibiose [periplasm]
   Genes: WP_015924438.1

44. Methanol reversible transport via diffusion (periplasm) (MEOHtrpp)
   Methanol [periplasm] <-> Methanol [cytosol]
   Genes: none (spontaneous)

45. Methanesulfonate transport via ABC system (periplasm) (MSO3abcpp)
   ATP [cytosol] + H2O [cytosol] + Methanesulfonate [periplasm] -> ADP [cytosol] + H+ [cytosol] + Methanesulfonate [cytosol] + Phosphate [cytosol]
   Genes: WP_012634879.1 and WP_012634880.1 and WP_012634881.1

46. Nitrate transport via ABC system (periplasm) (NO3abcpp), EC 3.6.3.26
   ATP [cytosol] + H2O [cytosol] + Nitrate [periplasm] -> ADP [cytosol] + H+ [cytosol] + Nitrate [cytosol] + Phosphate [cytosol]

47. Oxalate:Formate antiporter (periplasm) (OXFOt4pp)
   Formate [cytosol] + Oxalate [periplasm] <-> Oxalate [cytosol] + Formate [periplasm]
   Genes: WP_015925816.1

48. Phosphatidate transport via ABC system (n-C12:0, periplasm) (PA120abcpp)
   ATP [cytosol] + H2O [cytosol] + 1,2-didodecanoyl-sn-glycerol 3-phosphate [cytosol] -> ADP [cytosol] + H+ [cytosol] + Phosphate [cytosol] + 1,2-didodecanoyl-sn-glycerol 3-phosphate [periplasm]
   Genes: WP_015926692.1

49. Phosphatidate transport via ABC system (n-C14:0, periplasm) (PA140abcpp)
   ATP [cytosol] + H2O [cytosol] + 1,2-ditetradecanoyl-sn-glycerol 3-phosphate [cytosol] -> ADP [cytosol] + H+ [cytosol] + Phosphate [cytosol] + 1,2-ditetradecanoyl-sn-glycerol 3-phosphate [periplasm]
   Genes: WP_015926692.1

50. Phosphatidate transport via ABC system (n-C16:0, periplasm) (PA160abcpp)
   ATP [cytosol] + H2O [cytosol] + 1,2-dihexadecanoyl-sn-glycerol 3-phosphate [cytosol] -> ADP [cytosol] + H+ [cytosol] + Phosphate [cytosol] + 1,2-dihexadecanoyl-sn-glycerol 3-phosphate [periplasm]
   Genes: WP_015926692.1

51. Phosphatidate transport via ABC system (n-C18:0, periplasm) (PA180abcpp)
   ATP [cytosol] + H2O [cytosol] + 1,2-dioctadecanoyl-sn-glycerol 3-phosphate [cytosol] -> ADP [cytosol] + H+ [cytosol] + Phosphate [cytosol] + 1,2-dioctadecanoyl-sn-glycerol 3-phosphate [periplasm]
   Genes: WP_015926692.1

52. Phosphatidate transport via ABC system (n-C18:1, periplasm) (PA181abcpp)
   ATP [cytosol] + H2O [cytosol] + 1,2-dioctadec-11-enoyl-sn-glycerol 3-phosphate [cytosol] -> ADP [cytosol] + H+ [cytosol] + Phosphate [cytosol] + 1,2-dioctadec-11-enoyl-sn-glycerol 3-phosphate [periplasm]
   Genes: WP_015926692.1

53. Phosphatidylethanolamine transport via ABC system (n-C12:0, periplasm) (PE120abcpp)
   ATP [cytosol] + H2O [cytosol] + Phosphatidylethanolamine (didodecanoyl, n-C12:0) [cytosol] -> ADP [cytosol] + H+ [cytosol] + Phosphate [cytosol] + Phosphatidylethanolamine (didodecanoyl, n-C12:0) [periplasm]
   Genes: WP_015924886.1 or WP_015926692.1

54. Phosphatidylethanolamine transport via ABC system (n-C14:0, periplasm) (PE140abcpp)
   ATP [cytosol] + H2O [cytosol] + Phosphatidylethanolamine (ditetradecanoyl, n-C14:0) [cytosol] -> ADP [cytosol] + H+ [cytosol] + Phosphate [cytosol] + Phosphatidylethanolamine (ditetradecanoyl, n-C14:0) [periplasm]
   Genes: WP_015926692.1

55. Phosphatidylethanolamine transport via ABC system (n-C14:1, periplasm) (PE141abcpp)
   ATP [cytosol] + H2O [cytosol] + Phosphatidylethanolamine (ditetradec-7-enoyl, n-C14:1) [cytosol] -> ADP [cytosol] + H+ [cytosol] + Phosphate [cytosol] + Phosphatidylethanolamine (ditetradec-7-enoyl, n-C14:1) [periplasm]
   Genes: WP_015926692.1

56. Phosphatidylethanolamine transport via ABC system (n-C16:0, periplasm) (PE160abcpp)
   ATP [cytosol] + H2O [cytosol] + Phosphatidylethanolamine (dihexadecanoyl, n-C16:0) [cytosol] -> ADP [cytosol] + H+ [cytosol] + Phosphate [cytosol] + Phosphatidylethanolamine (dihexadecanoyl, n-C16:0) [periplasm]
   Genes: WP_015924886.1 or WP_015926692.1

57. Phosphatidylethanolamine transport via ABC system (n-C16:1, periplasm) (PE161abcpp)
   ATP [cytosol] + H2O [cytosol] + Phosphatidylethanolamine (dihexadec-9enoyl, n-C16:1) [cytosol] -> ADP [cytosol] + H+ [cytosol] + Phosphate [cytosol] + Phosphatidylethanolamine (dihexadec-9enoyl, n-C16:1) [periplasm]
   Genes: WP_015924886.1 or WP_015926692.1

58. Phosphatidylethanolamine transport via ABC system (n-C18:0, periplasm) (PE180abcpp)
   ATP [cytosol] + H2O [cytosol] + Phosphatidylethanolamine (dioctadecanoyl, n-C18:0) [cytosol] -> ADP [cytosol] + H+ [cytosol] + Phosphate [cytosol] + Phosphatidylethanolamine (dioctadecanoyl, n-C18:0) [periplasm]
   Genes: WP_015924886.1 or WP_015926692.1

59. Phosphatidylethanolamine transport via ABC system (n-C18:1, periplasm) (PE181abcpp)
   ATP [cytosol] + H2O [cytosol] + Phosphatidylethanolamine (dioctadec-11-enoyl, n-C18:1) [cytosol] -> ADP [cytosol] + H+ [cytosol] + Phosphate [cytosol] + Phosphatidylethanolamine (dioctadec-11-enoyl, n-C18:1) [periplasm]
   Genes: WP_015924886.1 or WP_015926692.1

60. Phosphatidylglycerol transport via ABC system (n-C12:0, periplasm) (PG120abcpp)
   ATP [cytosol] + H2O [cytosol] + Phosphatidylglycerol (didodecanoyl, n-C12:0) [cytosol] -> ADP [cytosol] + H+ [cytosol] + Phosphate [cytosol] + Phosphatidylglycerol (didodecanoyl, n-C12:0) [periplasm]
   Genes: WP_015926692.1

61. Phosphatidylglycerol transport via ABC system (n-C14:0, periplasm) (PG140abcpp)
   ATP [cytosol] + H2O [cytosol] + Phosphatidylglycerol (ditetradecanoyl, n-C14:0) [cytosol] -> ADP [cytosol] + H+ [cytosol] + Phosphate [cytosol] + Phosphatidylglycerol (ditetradecanoyl, n-C14:0) [periplasm]
   Genes: WP_015926692.1

62. Phosphatidylglycerol transport via ABC system (n-C14:1, periplasm) (PG141abcpp)
   ATP [cytosol] + H2O [cytosol] + Phosphatidylglycerol (ditetradec-7-enoyl, n-C14:1) [cytosol] -> ADP [cytosol] + H+ [cytosol] + Phosphate [cytosol] + Phosphatidylglycerol (ditetradec-7-enoyl, n-C14:1) [periplasm]
   Genes: WP_015926692.1

63. Phosphatidylglycerol transport via ABC system (n-C16:0, periplasm) (PG160abcpp)
   ATP [cytosol] + H2O [cytosol] + Phosphatidylglycerol (dihexadecanoyl, n-C16:0) [cytosol] -> ADP [cytosol] + H+ [cytosol] + Phosphate [cytosol] + Phosphatidylglycerol (dihexadecanoyl, n-C16:0) [periplasm]
   Genes: WP_015926692.1

64. Phosphatidylglycerol transport via ABC system (n-C16:1, periplasm) (PG161abcpp)
   ATP [cytosol] + H2O [cytosol] + Phosphatidylglycerol (dihexadec-9-enoyl, n-C16:1) [cytosol] -> ADP [cytosol] + H+ [cytosol] + Phosphate [cytosol] + Phosphatidylglycerol (dihexadec-9-enoyl, n-C16:1) [periplasm]
   Genes: WP_015926692.1

65. Phosphatidylglycerol transport via ABC system (n-C18:0, periplasm) (PG180abcpp)
   ATP [cytosol] + H2O [cytosol] + Phosphatidylglycerol (dioctadecanoyl, n-C18:0) [cytosol] -> ADP [cytosol] + H+ [cytosol] + Phosphate [cytosol] + Phosphatidylglycerol (dioctadecanoyl, n-C18:0) [periplasm]
   Genes: WP_015926692.1

66. Phosphatidylglycerol transport via ABC system (n-C18:1, periplasm) (PG181abcpp)
   ATP [cytosol] + H2O [cytosol] + Phosphatidylglycerol (dioctadec-11-enoyl, n-C18:1) [cytosol] -> ADP [cytosol] + H+ [cytosol] + Phosphate [cytosol] + Phosphatidylglycerol (dioctadec-11-enoyl, n-C18:1) [periplasm]
   Genes: WP_015926692.1

67. Phosphatidylglycerophosphate transport via ABC system (n-C12:0, periplasm) (PGP120abcpp)
   ATP [cytosol] + H2O [cytosol] + Phosphatidylglycerophosphate (didodecanoyl, n-C12:0) [cytosol] -> ADP [cytosol] + H+ [cytosol] + Phosphate [cytosol] + Phosphatidylglycerophosphate (didodecanoyl, n-C12:0) [periplasm]
   Genes: WP_015924886.1 or WP_015926692.1

68. Phosphatidylglycerophosphate transport via ABC system (n-C14:0, periplasm) (PGP140abcpp)
   ATP [cytosol] + H2O [cytosol] + Phosphatidylglycerophosphate (ditetradecanoyl, n-C14:0) [cytosol] -> ADP [cytosol] + H+ [cytosol] + Phosphate [cytosol] + Phosphatidylglycerophosphate (ditetradecanoyl, n-C14:0) [periplasm]
   Genes: WP_015926692.1

69. Phosphatidylglycerophosphate transport via ABC system (n-C14:1, periplasm) (PGP141abcpp)
   ATP [cytosol] + H2O [cytosol] + Phosphatidylglycerophosphate (ditetradec-7-enoyl, n-C14:1) [cytosol] -> ADP [cytosol] + H+ [cytosol] + Phosphate [cytosol] + Phosphatidylglycerophosphate (ditetradec-7-enoyl, n-C14:1) [periplasm]
   Genes: WP_015926692.1

70. Phosphatidylglycerophosphate transport via ABC system (n-C16:0, periplasm) (PGP160abcpp)
   ATP [cytosol] + H2O [cytosol] + Phosphatidylglycerophosphate (dihexadecanoyl, n-C16:0) [cytosol] -> ADP [cytosol] + H+ [cytosol] + Phosphate [cytosol] + Phosphatidylglycerophosphate (dihexadecanoyl, n-C16:0) [periplasm]
   Genes: WP_015924886.1 or WP_015926692.1

71. Phosphatidylglycerophosphate transport via ABC system (n-C16:1, periplasm) (PGP161abcpp)
   ATP [cytosol] + H2O [cytosol] + Phosphatidylglycerophosphate (dihexadec-9-enoyl, n-C16:1) [cytosol] -> ADP [cytosol] + H+ [cytosol] + Phosphate [cytosol] + Phosphatidylglycerophosphate (dihexadec-9-enoyl, n-C16:1) [periplasm]
   Genes: WP_015924886.1 or WP_015926692.1

72. Phosphatidylglycerophosphate transport via ABC system (n-C18:0, periplasm) (PGP180abcpp)
   ATP [cytosol] + H2O [cytosol] + Phosphatidylglycerophosphate (dioctadecanoyl, n-C18:0) [cytosol] -> ADP [cytosol] + H+ [cytosol] + Phosphate [cytosol] + Phosphatidylglycerophosphate (dioctadecanoyl, n-C18:0) [periplasm]
   Genes: WP_015924886.1 or WP_015926692.1

73. Phosphatidylglycerophosphate transport via ABC system (n-C18:1, periplasm) (PGP181abcpp)
   ATP [cytosol] + H2O [cytosol] + Phosphatidylglycerophosphate (dioctadec-11-enoyl, n-C18:1) [cytosol] -> ADP [cytosol] + H+ [cytosol] + Phosphate [cytosol] + Phosphatidylglycerophosphate (dioctadec-11-enoyl, n-C18:1) [periplasm]
   Genes: WP_015924886.1 or WP_015926692.1

74. Protoheme transport via ABC system (periplasm) (PHEMEabcpp), EC 3.6.3.41
   ATP [cytosol] + H2O [cytosol] + Protoheme [cytosol] -> ADP [cytosol] + H+ [cytosol] + Phosphate [cytosol] + Protoheme [periplasm]

75. H+/Propionate symporter (periplasm) (PPAt2pp)
   H+ [periplasm] + Propionate (n-C3:0) [periplasm] -> H+ [cytosol] + Propionate (n-C3:0) [cytosol]

76. D-ribose transport via ABC system (periplasm) (RIBabcpp), EC 3.6.3.17
   ATP [cytosol] + H2O [cytosol] + D-Ribose [periplasm] -> ADP [cytosol] + H+ [cytosol] + Phosphate [cytosol] + D-Ribose [cytosol]
   Genes: WP_015925438.1 or (WP_015924728.1 and WP_015924729.1 and WP_015924730.1) or (WP_015924529.1 and WP_015925109.1 and WP_015925110.1 and WP_015925438.1) or (WP_015924728.1 and WP_015924729.1 and WP_015924730.1 and WP_015924731.1)

77. Sulfoacetate transport via ABC system (periplasm) (SULFACabcpp)
   ATP [cytosol] + H2O [cytosol] + Sulfoacetate [periplasm] -> ADP [cytosol] + H+ [cytosol] + Phosphate [cytosol] + Sulfoacetate [cytosol]
   Genes: WP_012634879.1 and WP_012634880.1 and WP_012634881.1

78. Uracil transport in via proton symport (periplasm) (URAt2pp)
   H+ [periplasm] + Uracil [periplasm] -> H+ [cytosol] + Uracil [cytosol]
   Genes: WP_012634929.1

79. L-xylulose transport in via proton symport (periplasm) (XYLUt2pp)
   H+ [periplasm] + L-Xylulose [periplasm] -> H+ [cytosol] + L-Xylulose [cytosol]

80. Arsenate reversible transport via symport (periplasm) (ASO4rt2rpp)
   H+ [periplasm] + Arsenate [periplasm] <-> Arsenate [cytosol] + H+ [cytosol]
   Genes: WP_015925562.1

81. Arsenate transporter via sodium antiport (periplasm) (ASO4t4pp)
   Arsenate [cytosol] + Sodium [periplasm] -> Sodium [cytosol] + Arsenate [periplasm]
   Genes: WP_015926122.1

82. D-arabinose transport via ABC system (periplasm) (DARBabcpp)
   ATP [cytosol] + H2O [cytosol] + D Arabinose [periplasm] -> ADP [cytosol] + H+ [cytosol] + Phosphate [cytosol] + D Arabinose [cytosol]

83. D-arabinose transport via proton antiport (periplasm) (DARBt3ipp)
   H+ [periplasm] + D Arabinose [cytosol] -> H+ [cytosol] + D Arabinose [periplasm]
   Genes: WP_015924438.1 or WP_041706565.1

Genes: WP_015924589.1, WP_012634661.1, WP_015924438.1, WP_015924418.1, WP_015924419.1, WP_015926122.1, WP_015925562.1, WP_012634879.1, WP_012634880.1, WP_012634881.1, WP_041706565.1, WP_015925449.1, WP_015924701.1, WP_015924728.1, WP_015924729.1, WP_015924730.1, WP_015924731.1, WP_015925223.1, WP_015925816.1, WP_015926692.1, WP_015924886.1, WP_015925438.1, WP_015924529.1, WP_015925109.1, WP_015925110.1, WP_012634929.1